Purine nucleoside salvage in Luteipulveratus mongoliensis

Class: Purine metabolism. Proteins placed by automatic annotation (unreviewed entries).

Member: purine-nucleoside phosphorylase (EC 2.4.2.1). Genes: VV02_08390 (A0A0K1JGL8)
  a purine D-ribonucleoside + phosphate = a purine nucleobase + alpha-D-ribose 1-phosphate [RHEA:19805]
Member: purine-nucleoside phosphorylase (EC 2.4.2.1). Genes: VV02_10265 (A0A0K1JQI3)
  a purine 2'-deoxy-D-ribonucleoside + phosphate = a purine nucleobase + 2-deoxy-alpha-D-ribose 1-phosphate [RHEA:36431]
